One subsystem of Gut microbiome atlas model msp_1378, a genome-scale metabolic model of unclassified Oscillibacter (metagenomic species pangenome msp_1378): 14 reactions.
The model file names no subsystems; reactions are grouped by the subsystem or pathway that their identifiers have in BiGG, VMH, KEGG or MetaCyc, so a group may be only a fragment of its pathway.

1. beta-D-Glucoside glucohydrolase, EC 3.2.1.21
   H2O + CELB => 2 beta-D-Glucose  (cytosol)

2. 1,4-beta-D-Glucan glucohydrolase, EC 3.2.1.74, 3.2.1.21
   H2O + CELB => 2 D-Glucose  (cytosol)

3. Amylomaltase (maltotriose), EC 2.4.1.25
   Maltose + Amylotriose <=> D-Glucose + Maltotetraose  (cytosol)

4. Amylomaltase (maltotetraose), EC 2.4.1.25
   Maltose + Maltotetraose <=> D-Glucose + Maltopentaose  (cytosol)

5. Amylomaltase (maltopentaose), EC 2.4.1.25
   Maltose + Maltopentaose <=> D-Glucose + Maltohexaose  (cytosol)

6. beta-D-Glucose 1-phosphate 1,6-phosphomutase, EC 5.4.2.6
   beta-D-Glucose 1-phosphate <=> beta-D-Glucose 6-phosphate  (cytosol)

7. Sucrose 6-phosphate fructohydrolase, EC 3.2.1.26
   H2O + 6-Phosphosucrose => D-glucose-6-phosphate + D-Fructose  (cytosol)

8. 1,4-alpha-D-Glucan:orthophosphate alpha-D-glucosyltransferase, EC 2.4.1.1
   Phosphate + H+ + Starch <=> Glucose-1-phosphate + Amylose  (cytosol)

9. ATP:alpha-D-glucose-1-phosphate adenyltransferase, EC 2.7.7.27
   ATP + Glucose-1-phosphate <=> PPi + ADPglucose  (cytosol)

10. Cyclomaltodextrin dextrin-hydrolase (decyclizing), EC 3.2.1.54
   H2O + Cyclomaltodextrin => Maltodextrin  (cytosol)

11. D-Glucoside glucohydrolase, EC 3.2.1.21
   H2O + D-Glucoside => D-Glucose + ROH  (cytosol)

12. 1,4-alpha-D-Glucan maltohydrolase, EC 3.2.1.2
   Starch => 4 D-Glucose + Maltose  (cytosol)

13. alpha-D-Glucoside glucohydrolase, EC 3.2.1.20
   H2O + Maltose => 2 D-Glucose  (cytosol)

14. Maltose alpha-D-glucosylmutase, EC 5.4.99.16
   Maltose <=> TRHL  (cytosol)

Subsystem: Starch and sucrose metabolism